Tetrahydrofolate biosynthesis in Bradyrhizobium cytisi

Class: Cofactor biosynthesis. Proteins placed by automatic annotation (unreviewed entries).

Sub-pathway: 2-amino-4-hydroxy-6-hydroxymethyl-7,8-dihydropteridine diphosphate from 7,8-dihydroneopterin triphosphate
Step 3 of 4: dihydroneopterin aldolase (EC 4.1.2.25). Genes: folB (FXB38_17135, A0A5S4WNZ9)
  7,8-dihydroneopterin = 6-hydroxymethyl-7,8-dihydropterin + glycolaldehyde [RHEA:10540]

Sub-pathway: 7,8-dihydrofolate from 2-amino-4-hydroxy-6-hydroxymethyl-7,8-dihydropteridine diphosphate and 4-aminobenzoate
Step 1 of 2: dihydropteroate synthase (EC 2.5.1.15). Genes: folP (FXB38_17130, A0A5S4WP01)
  (7,8-dihydropterin-6-yl)methyl diphosphate + 4-aminobenzoate = 7,8-dihydropteroate + diphosphate [RHEA:19949]
Step 2 of 2: tetrahydrofolate synthase (EC 6.3.2.17); dihydrofolate synthase (EC 6.3.2.12). Genes: FXB38_01860 (A0A5S4X2I2)
  (6S)-5,6,7,8-tetrahydrofolyl-(gamma-L-Glu)(n) + L-glutamate + ATP = (6S)-5,6,7,8-tetrahydrofolyl-(gamma-L-Glu)(n+1) + ADP + phosphate + H(+) [RHEA:10580]
  7,8-dihydropteroate + L-glutamate + ATP = 7,8-dihydrofolate + ADP + phosphate + H(+) [RHEA:23584]
  10-formyltetrahydrofolyl-(gamma-L-Glu)(n) + L-glutamate + ATP = 10-formyltetrahydrofolyl-(gamma-L-Glu)(n+1) + ADP + phosphate + H(+) [RHEA:51904]
  (6R)-5,10-methylenetetrahydrofolyl-(gamma-L-Glu)(n) + L-glutamate + ATP = (6R)-5,10-methylenetetrahydrofolyl-(gamma-L-Glu)(n+1) + ADP + phosphate + H(+) [RHEA:51912]

Sub-pathway: 5,6,7,8-tetrahydrofolate from 7,8-dihydrofolate
Step 1 of 1: dihydrofolate reductase (EC 1.5.1.3). Genes: FXB38_28100 (A0A5S4WA15)
  (6S)-5,6,7,8-tetrahydrofolate + NADP(+) = 7,8-dihydrofolate + NADPH + H(+) [RHEA:15009]

Not placed at a step:
Other members. Genes: folK (FXB38_17140, A0A5S4WQY9)
